Organism: Acinetobacter beijerinckii CIP 110307. Proteins placed by automatic annotation (unreviewed entries).

Sub-pathway: D-ribose 5-phosphate from D-ribulose 5-phosphate (non-oxidative stage)
Step 1 of 1: ribose-5-phosphate isomerase (EC 5.3.1.6). Genes: rpiA (F933_01050, N9FSQ5)
  aldehydo-D-ribose 5-phosphate = D-ribulose 5-phosphate [RHEA:14657]

Sub-pathway: D-glyceraldehyde 3-phosphate and beta-D-fructose 6-phosphate from D-ribose 5-phosphate and D-xylulose 5-phosphate (non-oxidative stage)
Step 2 of 3: transaldolase (EC 2.2.1.2). Genes: F933_00663 (N9FRM2)
  D-sedoheptulose 7-phosphate + D-glyceraldehyde 3-phosphate = D-erythrose 4-phosphate + beta-D-fructose 6-phosphate [RHEA:17053]

Pathway: pentose phosphate pathway (carbohydrate degradation) in Acinetobacter beijerinckii CIP 110307.
